Gluconeogenesis in Jatrophihabitans endophyticus

Class: Carbohydrate biosynthesis. Proteins placed by automatic annotation (unreviewed entries).

Member: phosphoenolpyruvate carboxykinase (GTP) (EC 4.1.1.32). Genes: pckG (SAMN05443575_1800, A0A1M5IA59), pckG (SAMN05443575_3775, A0A1M5SPH9)
  oxaloacetate + GTP = phosphoenolpyruvate + GDP + CO2 [RHEA:10388]
Member: fructose-bisphosphatase (EC 3.1.3.11). Genes: SAMN05443575_3894 (A0A1M5T2Z9)
  beta-D-fructose 1,6-bisphosphate + H2O = beta-D-fructose 6-phosphate + phosphate [RHEA:11064]
Member: glucose-6-phosphate isomerase (EC 5.3.1.9). Genes: pgi (SAMN05443575_4037, A0A1M5TTZ7)
  alpha-D-glucose 6-phosphate = beta-D-fructose 6-phosphate [RHEA:11816]
Member: triose-phosphate isomerase (EC 5.3.1.1). Genes: tpiA (SAMN05443575_2870, A0A1M5MYW5)
  D-glyceraldehyde 3-phosphate = dihydroxyacetone phosphate [RHEA:18585]
